Organism: Halalkalibacter okhensis. Proteins placed by automatic annotation (unreviewed entries).

Sub-pathway: L-glutamate 5-semialdehyde from L-glutamate
Step 1 of 2: glutamate 5-kinase (EC 2.7.2.11). Genes: proB (LQ50_00240, A0A0B0IQ22)
  L-glutamate + ATP = L-glutamyl 5-phosphate + ADP [RHEA:14877]
Step 2 of 2: glutamate-5-semialdehyde dehydrogenase (EC 1.2.1.41). Genes: proA (LQ50_00245, A0A0B0ILM4)
  L-glutamate 5-semialdehyde + phosphate + NADP(+) = L-glutamyl 5-phosphate + NADPH + H(+) [RHEA:19541]

Sub-pathway: L-glutamate 5-semialdehyde from L-ornithine
Step 1 of 1: ornithine aminotransferase (EC 2.6.1.13). Genes: rocD (LQ50_16805, A0A0B0IGK6)
  a 2-oxocarboxylate + L-ornithine = L-glutamate 5-semialdehyde + an L-alpha-amino acid [RHEA:13877]

Sub-pathway: L-proline from L-glutamate 5-semialdehyde
Step 1 of 1: pyrroline-5-carboxylate reductase (EC 1.5.1.2). Genes: proC (LQ50_00250, A0A0B0IGQ7)
  L-proline + NAD(+) = (S)-1-pyrroline-5-carboxylate + NADH + 2 H(+) [RHEA:14105]
  L-proline + NADP(+) = (S)-1-pyrroline-5-carboxylate + NADPH + 2 H(+) [RHEA:14109]
Step 1 of 1: pyrroline-5-carboxylate reductase (EC 1.5.1.2). Genes: proC (LQ50_03490, A0A0B0IFF9), proC (LQ50_01150, A0A0B0IQJ7)
  L-proline + NADP(+) = (S)-1-pyrroline-5-carboxylate + NADPH + 2 H(+) [RHEA:14109]
  L-proline + NAD(+) = (S)-1-pyrroline-5-carboxylate + NADH + 2 H(+) [RHEA:14105]

Pathway: L-proline biosynthesis (amino-acid biosynthesis) in Halalkalibacter okhensis.
